MapMan bin: Protein biosynthesis > ribosome biogenesis > large ribosomal subunit (LSU) > LSU proteome > component RPL13
Species: Digitaria exilis
Database: MapMan bin assignment (PLAZA 5.0)
Identifier: 17.1.2.1.13
Parent bin: Protein biosynthesis > ribosome biogenesis > large ribosomal subunit (LSU) > LSU proteome

Genes assigned to this bin (4):
- Dexi4B01G0001310
- Dexi5B01G0005530
- DexiUA01G0019960
- Dexi5A01G0005650
